Pathway: Cysteine and methionine metabolism - Neisseria flavescens
KEGG pathway nfv00270
Organism: Neisseria flavescens (Prokaryotes > Bacteria > Betaproteobacteria > Neisseria)
Genes are placed on KEGG's reference pathway by orthology. The organism may not use every step.
Class: Metabolism > Amino acid metabolism

## Cysteine biosynthesis, serine => cysteine (module M00021, complete in this genome)
(1) L-Serine <=> O-Acetyl-L-serine. L-Serine + Acetyl-CoA <=> O-Acetyl-L-serine + CoA (R00586, EC 2.3.1.30). Catalysed by serine O-acetyltransferase: cysE (FAH67_06300).
(2) O-Acetyl-L-serine + Hydrogen sulfide => L-Cysteine. O-Acetyl-L-serine + Hydrogen sulfide <=> L-Cysteine + Acetate (R00897, EC 2.5.1.47). Catalysed by cysteine synthase: cysK (FAH67_00935).

## Methionine biosynthesis, aspartate => homoserine => methionine (module M00017, partly present)
(1) L-Aspartate => 4-Phospho-L-aspartate. ATP + L-Aspartate <=> ADP + 4-Phospho-L-aspartate (R00480, EC 2.7.2.4). Catalysed by aspartate kinase: FAH67_01090.
(2) 4-Phospho-L-aspartate => L-Aspartate 4-semialdehyde. L-Aspartate 4-semialdehyde + Orthophosphate + NADP+ <=> 4-Phospho-L-aspartate + NADPH + H+ (R02291, EC 1.2.1.11). Catalysed by aspartate-semialdehyde dehydrogenase: asd (FAH67_09530).
(3) L-Aspartate 4-semialdehyde <=> L-Homoserine. L-Homoserine + NAD+ <=> L-Aspartate 4-semialdehyde + NADH + H+ (R01773, EC 1.1.1.3). Catalysed by homoserine dehydrogenase: FAH67_04005. Alternatively: L-Homoserine + NADP+ <=> L-Aspartate 4-semialdehyde + NADPH + H+ (R01775, EC 1.1.1.3). Catalysed by homoserine dehydrogenase: FAH67_04005.
(4) L-Homoserine <=> O-Succinyl-L-homoserine. Succinyl-CoA + L-Homoserine <=> CoA + O-Succinyl-L-homoserine (R01777, EC 2.3.1.46). Catalysed by homoserine O-acetyltransferase/O-succinyltransferase: FAH67_05145.
(5) O-Succinyl-L-homoserine => L-Cystathionine. O-Succinyl-L-homoserine + L-Cysteine <=> L-Cystathionine + Succinate (R03260, EC 2.5.1.48). Catalysed by cystathionine gamma-synthase: FAH67_03455.
(6) From the product of step 3: L-Homoserine => O-Phospho-L-homoserine. Reaction R01771. No gene is listed for this step.
(7) O-Phospho-L-homoserine => L-Cystathionine. Reaction R13363. No gene is listed for this step.
(8) L-Cystathionine => L-Homocysteine. Reaction R01286. No gene is listed for this step.
(9) L-Homocysteine => L-Methionine. 5-Methyltetrahydropteroyltri-L-glutamate + L-Homocysteine <=> Tetrahydropteroyltri-L-glutamate + L-Methionine (R04405, EC 2.1.1.14). Catalysed by 5-methyltetrahydropteroyltriglutamate--homocysteine methyltransferase: metE (FAH67_00835).

## Cysteine biosynthesis, methionine => cysteine (module M00609, partly present)
(1) L-Methionine => S-Adenosyl-L-methionine. Orthophosphate + Diphosphate + S-Adenosyl-L-methionine <=> ATP + L-Methionine + H2O (R00177, EC 2.5.1.6). Catalysed by S-adenosylmethionine synthetase: FAH67_00740.
(2) S-Adenosyl-L-methionine => S-Adenosyl-L-homocysteine. Reaction R10404. No gene is listed for this step.
(3) S-Adenosyl-L-homocysteine => S-Ribosyl-L-homocysteine. S-Adenosyl-L-homocysteine + H2O <=> S-Ribosyl-L-homocysteine + Adenine (R00194, EC 3.2.2.9). Catalysed by adenosylhomocysteine nucleosidase: FAH67_05425.
(4) S-Ribosyl-L-homocysteine => L-Homocysteine. S-Ribosyl-L-homocysteine <=> (S)-4,5-Dihydroxypentane-2,3-dione + L-Homocysteine (R01291, EC 4.4.1.21). Catalysed by S-ribosylhomocysteine lyase: luxS (FAH67_08145).
(5) L-Homocysteine => L-Cystathionine. Reaction R10305. No gene is listed for this step.
(6) L-Cystathionine <=> L-Cysteine. Reaction R01001. No gene is listed for this step.

## Further reactions
* S-Adenosyl-L-methionine => S-Adenosylmethioninamine. S-Adenosyl-L-methionine + H+ <=> S-Adenosylmethioninamine + CO2 (R00178, EC 4.1.1.50). Catalysed by S-adenosylmethionine decarboxylase: speD (FAH67_01315).
* S-Adenosylmethioninamine => 5'-Methylthioadenosine. S-Adenosylmethioninamine + Putrescine <=> 5'-Methylthioadenosine + Spermidine (R01920, EC 2.5.1.16). Catalysed by spermidine synthase: FAH67_05315, FAH67_02040.
* 5'-Methylthioadenosine => 5-Methylthio-D-ribose. 5'-Methylthioadenosine + H2O <=> Adenine + 5-Methylthio-D-ribose (R01401, EC 3.2.2.9). Catalysed by adenosylhomocysteine nucleosidase: FAH67_05425.
* 5'-Methylthioadenosine => S-Methyl-5-thio-D-ribose 1-phosphate. 5'-Methylthioadenosine + Orthophosphate <=> Adenine + S-Methyl-5-thio-D-ribose 1-phosphate (R01402, EC 2.4.2.28). Catalysed by purine-nucleoside/S-methyl-5'-thioadenosine phosphorylase / adenosine deaminase: pgeF (FAH67_03295).
* 4-Methylthio-2-oxobutanoic acid => L-Methionine. 4-Methylthio-2-oxobutanoic acid + L-Glutamate <=> L-Methionine + 2-Oxoglutarate (R07396, EC 2.6.1.57). Catalysed by aromatic-amino-acid transaminase: FAH67_06560.
* S-Adenosyl-L-methionine => S-Adenosyl-L-homocysteine. S-Adenosyl-L-methionine + DNA cytosine <=> S-Adenosyl-L-homocysteine + 5-Methylcytosine in DNA (R04858, EC 2.1.1.37). Catalysed by DNA (cytosine-5)-methyltransferase 1: FAH67_03750, FAH67_05695, FAH67_06065, FAH67_03140.
* 5'-S-Methyl-5'-thioinosine => S-Methyl-5-thio-D-ribose 1-phosphate. 5'-S-Methyl-5'-thioinosine + Orthophosphate <=> Hypoxanthine + S-Methyl-5-thio-D-ribose 1-phosphate (R09668, EC 2.4.2.44). Catalysed by 5'-methylthioinosine phosphorylase: FAH67_03980.
* L-Homoserine => O-Acetyl-L-homoserine. Acetyl-CoA + L-Homoserine <=> CoA + O-Acetyl-L-homoserine (R01776, EC 2.3.1.31). Catalysed by homoserine O-acetyltransferase/O-succinyltransferase: FAH67_05145.
* O-Acetyl-L-homoserine => L-Homocysteine. O-Acetyl-L-homoserine + Thiosulfate + Thioredoxin + H+ <=> L-Homocysteine + Sulfite + Thioredoxin disulfide + Acetate (R02026). Catalysed by cystathionine gamma-synthase: FAH67_03455.
* O-Acetyl-L-homoserine => L-Cystathionine. O-Acetyl-L-homoserine + L-Cysteine <=> L-Cystathionine + Acetate (R03217, EC 2.5.1.48). Catalysed by cystathionine gamma-synthase: FAH67_03455.
* O-Succinyl-L-homoserine => 2-Oxobutanoate. O-Succinyl-L-homoserine + H2O <=> 2-Oxobutanoate + Succinate + Ammonia (R00999, EC 2.5.1.48). Catalysed by cystathionine gamma-synthase: FAH67_03455.
* 2-Oxobutanoate <=> (S)-2-Aminobutanoate. (S)-2-Aminobutanoate + 2-Oxoglutarate <=> 2-Oxobutanoate + L-Glutamate (R10991, EC 2.6.1.42). Catalysed by branched-chain amino acid aminotransferase: ilvE (FAH67_00800).
* (S)-2-Aminobutanoate => gamma-L-Glutamyl-L-2-aminobutyrate. ATP + L-Glutamate + (S)-2-Aminobutanoate <=> ADP + Orthophosphate + gamma-L-Glutamyl-L-2-aminobutyrate (R10993, EC 6.3.2.2). Catalysed by glutamate---cysteine ligase: gshA (FAH67_03775).
* gamma-L-Glutamyl-L-2-aminobutyrate => Ophthalmate. ATP + gamma-L-Glutamyl-L-2-aminobutyrate + Glycine <=> ADP + Orthophosphate + Ophthalmate (R10994, EC 6.3.2.3). Catalysed by glutathione synthase: gshB (FAH67_01790).
* O-Succinyl-L-homoserine => L-Homocysteine. O-Succinyl-L-homoserine + Hydrogen sulfide <=> L-Homocysteine + Succinate (R01288, EC 2.5.1.48, 2.5.1.-). Catalysed by cystathionine gamma-synthase: FAH67_03455; O-succinylhomoserine sulfhydrylase: metZ (FAH67_05865).
* 3-Sulfino-L-alanine => 3-Sulfinylpyruvate. 3-Sulfino-L-alanine + 2-Oxoglutarate <=> 3-Sulfinylpyruvate + L-Glutamate (R02619, EC 2.6.1.1). Catalysed by aspartate aminotransferase: FAH67_06520.
* L-Cysteine <=> Mercaptopyruvate. L-Cysteine + 2-Oxoglutarate <=> Mercaptopyruvate + Glutamate (R00896, EC 2.6.1.1). Catalysed by aspartate aminotransferase: FAH67_06520.
* L-Cysteate <=> 3-Sulfopyruvate. L-Cysteate + 2-Oxoglutarate <=> 3-Sulfopyruvate + L-Glutamate (R02433, EC 2.6.1.1). Catalysed by aspartate aminotransferase: FAH67_06520.
* L-Serine => Dehydroalanine. L-Serine <=> Dehydroalanine + H2O (R00590, EC 4.3.1.17). Catalysed by L-serine dehydratase: FAH67_00050.
* O-Phospho-L-serine <=> 3-Phosphonooxypyruvate. O-Phospho-L-serine + 2-Oxoglutarate <=> 3-Phosphonooxypyruvate + L-Glutamate (R04173, EC 2.6.1.52). Catalysed by phosphoserine aminotransferase: serC (FAH67_01225).
* O-Phospho-L-serine => L-Cysteine. O-Phospho-L-serine + Hydrogen sulfide <=> L-Cysteine + Orthophosphate (R07274, EC 2.5.1.47). Catalysed by cysteine synthase: cysK.
* L-Methionine S-oxide => L-Methionine. L-Methionine + Thioredoxin disulfide + H2O <=> L-Methionine S-oxide + Thioredoxin (R02025, EC 1.8.4.14). Catalysed by L-methionine (R)-S-oxide reductase: FAH67_04230.
* (2R)-3-Sulfolactate <=> 3-Sulfopyruvate. (2R)-3-Sulfolactate + NAD+ <=> 3-Sulfopyruvate + NADH + H+ (R07136, EC 1.1.1.37). Catalysed by malate dehydrogenase: FAH67_03625.

## Modules complete in this genome
* Cysteine biosynthesis, serine => cysteine (M00021)
